A KEGG organism pathway
Organism: Thermotoga maritima MSB8 (Prokaryotes > Bacteria > Thermotogota > Thermotoga)
Projected from a reference pathway through KEGG orthologs, so not all of it need apply to this organism.

Reactions
L-Methionine => S-Adenosyl-L-methionine. Orthophosphate + Diphosphate + S-Adenosyl-L-methionine <=> ATP + L-Methionine + H2O (R00177, EC 2.5.1.6). Catalysed by S-adenosylmethionine synthetase: TM1658.
cis-beta-D-Glucosyl-2-hydroxycinnamate => cis-2-Hydroxycinnamate. cis-beta-D-Glucosyl-2-hydroxycinnamate + H2O <=> cis-2-Hydroxycinnamate + D-Glucose (R04998, EC 3.2.1.21). Catalysed by beta-glucosidase: TM0025.

Name of this pathway: Biosynthesis of various plant secondary metabolites - Thermotoga maritima MSB8
KEGG pathway tma00999
Class: Metabolism > Biosynthesis of other secondary metabolites
